Chloroalkane and chloroalkene degradation - Kushneria marisflavi
KEGG pathway kma00625
Organism: Kushneria marisflavi (Prokaryotes > Bacteria > other Gammaproteobacteria > Kushneria)
Derived from the reference map by orthology, which does not show that the pathway is active here.
Class: Metabolism > Xenobiotics biodegradation and metabolism

[Reactions]
* Formaldehyde => Formate. Formaldehyde + NAD+ + H2O <=> Formate + NADH + H+ (R00604, EC 1.2.1.46). Catalysed by glutathione-independent formaldehyde dehydrogenase: B9H00_06825.
* Chloroacetaldehyde => Chloroacetic acid. Chloroacetaldehyde + NAD+ + H2O <=> Chloroacetic acid + NADH + H+ (R05286, EC 1.2.1.3). Catalysed by aldehyde dehydrogenase (NAD+): B9H00_08345, B9H00_10275.
* Chloroacetic acid => Glycolate. Chloroacetic acid + H2O <=> Glycolate + Hydrochloric acid (R05287, EC 3.8.1.2, 3.8.1.3). Catalysed by 2-haloacid dehalogenase: B9H00_08335, B9H00_13080, B9H00_08295; haloacetate dehalogenase: B9H00_04435.
* trans-3-Chloro-2-propene-1-ol => trans-3-Chloroallyl aldehyde. trans-3-Chloro-2-propene-1-ol + NAD+ <=> trans-3-Chloroallyl aldehyde + NADH + H+ (R05233, EC 1.1.1.1). Catalysed by S-(hydroxymethyl)glutathione dehydrogenase / alcohol dehydrogenase: B9H00_07705, B9H00_13805.
* trans-3-Chloroallyl aldehyde => trans-3-Chloroacrylic acid. trans-3-Chloroallyl aldehyde + H2O <=> trans-3-Chloroacrylic acid + 2 H+ (R05237, EC 1.2.1.3). Catalysed by aldehyde dehydrogenase (NAD+): B9H00_08345, B9H00_10275.
* cis-3-Chloro-2-propene-1-ol => cis-3-Chloroallyl aldehyde. cis-3-Chloro-2-propene-1-ol + NAD+ <=> cis-3-Chloroallyl aldehyde + NADH + H+ (R05234, EC 1.1.1.1). Catalysed by S-(hydroxymethyl)glutathione dehydrogenase / alcohol dehydrogenase: B9H00_07705, B9H00_13805.
* cis-3-Chloroallyl aldehyde => cis-3-Chloroacrylic acid. cis-3-Chloroallyl aldehyde + H2O <=> cis-3-Chloroacrylic acid + 2 H+ (R05238, EC 1.2.1.3). Catalysed by aldehyde dehydrogenase (NAD+): B9H00_08345, B9H00_10275.
